Organism: Drosophila melanogaster
Source: FlyCyc (gene list; steps from MetaCyc) (computationally predicted pathway/genome database)

Reaction steps:
1. octanoate + ATP + H+ => (octanoyl)adenylate + diphosphate
2. a [lipoyl-carrier protein]-L-lysine + (octanoyl)adenylate => a [lipoyl-carrier protein] N6-octanoyl-L-lysine + AMP + 2 H+
3. 2 S-adenosyl-L-methionine + a [lipoyl-carrier protein] N6-octanoyl-L-lysine + an [Fe-S] cluster scaffold protein carrying a [4Fe-4S]+2 cluster + 6 H+ + 2 reduced ferredoxin [iron-sulfur] cluster => a [lipoyl-carrier protein]-N6-[(R)-dihydrolipoyl]-L-lysine + 2 5'-deoxyadenosine + 2 L-methionine + an [Fe-S] cluster scaffold protein + 2 S2- + 4 Fe2+ + 2 oxidized ferredoxin [iron-sulfur] cluster (EC 2.8.1.8)

Pathway name: lipoate biosynthesis and incorporation II

Identifier: PWY0-1275
Pathway class: Lipoate Biosynthesis and Salvage
Expected taxonomic range: Fungi; Bacteria
Key reactions: octanoate-non-lipoylated apo domain ligase
